Planktothrix_rubescens_NIVA-CYA_407_net_KBase_model (jackmeersman/ComputationalBiologyResearch): Phenylpropanoid biosynthesis
Organism: Planktothrix rubescens
4 reactions and 1 gene.
The model file names no subsystems; reactions are grouped by the subsystem or pathway that their identifiers have in BiGG, VMH, KEGG or MetaCyc, so a group may be only a fragment of its pathway.

1. sinapoyl aldehyde:NAD oxidoreductase (rxn05142_c0), EC 1.2.1.68
   H2O + NAD + Sinapaldehyde ⇌ NADH + 2 H+ + Sinapate  (cytosol_0)
   Genes: kb|g.208432.CDS.2621

2. sinapoyl aldehyde:NADP oxidoreductase (rxn05143_c0), EC 1.2.1.68
   H2O + NADP + Sinapaldehyde ⇌ NADPH + 2 H+ + Sinapate  (cytosol_0)
   Genes: kb|g.208432.CDS.2621

3. Coniferyl aldehyde:NAD oxidoreductase (rxn03970_c0), EC 1.2.1.68
   H2O + NAD + Ferulaldehyde ⇌ NADH + 2 H+ + Ferulate  (cytosol_0)
   Genes: kb|g.208432.CDS.2621

4. Coniferyl aldehyde:NADP oxidoreductase (rxn03971_c0), EC 1.2.1.68
   H2O + NADP + Ferulaldehyde ⇌ NADPH + 2 H+ + Ferulate  (cytosol_0)
   Genes: kb|g.208432.CDS.2621